MapMan bin: Cellular respiration > tricarboxylic acid cycle > 2-oxoglutarate dehydrogenase complex > component E1
Species: Oryza sativa ssp. indica
Database: MapMan bin assignment (PLAZA 5.0)
Identifier: 2.3.4.1
Parent bin: Cellular respiration > tricarboxylic acid cycle > 2-oxoglutarate dehydrogenase complex

Genes assigned to this bin (2):
- OsR498G0408432700.01
- OsR498G0715021500.01
